Organism: Physcomitrium patens
Source: MapMan bin assignment (MapMan 3, cosmoss V1.6)

Genes assigned to this bin (1):
- Pp1s12_229V6.1

MapMan bin: cell wall > precursor synthesis > KDO pathway > KDO-8-Phosphate Synthase
Identifier: 10.1.12.2
Parent bin: cell wall > precursor synthesis > KDO pathway
